Peptidoglycan biosynthesis in Acidovorax kalamii

Class: Cell wall biogenesis. Proteins placed by automatic annotation (unreviewed entries).

Member: D-alanine--D-alanine ligase (EC 6.3.2.4). Genes: ddl (CBY09_08920, A0A235EN48)
  2 D-alanine + ATP = D-alanyl-D-alanine + ADP + phosphate + H(+) [RHEA:11224]
Member: UDP-N-acetylmuramate dehydrogenase (EC 1.3.1.98). Genes: murB (CBY09_17710, A0A235EI28)
  UDP-N-acetyl-alpha-D-muramate + NADP(+) = UDP-N-acetyl-3-O-(1-carboxyvinyl)-alpha-D-glucosamine + NADPH + H(+) [RHEA:12248]
Member: glutamate racemase (EC 5.1.1.3). Genes: murI (CBY09_06295, A0A235EQW5)
  L-glutamate = D-glutamate [RHEA:12813]
Member: UDP-N-acetylmuramoyl-L-alanine--D-glutamate ligase (EC 6.3.2.9). Genes: murD (CBY09_08940, A0A235ENQ4)
  UDP-N-acetyl-alpha-D-muramoyl-L-alanine + D-glutamate + ATP = UDP-N-acetyl-alpha-D-muramoyl-L-alanyl-D-glutamate + ADP + phosphate + H(+) [RHEA:16429]
Member: UDP-N-acetylglucosamine 1-carboxyvinyltransferase (EC 2.5.1.7). Genes: murA (CBY09_03590, A0A235EPM2)
  phosphoenolpyruvate + UDP-N-acetyl-alpha-D-glucosamine = UDP-N-acetyl-3-O-(1-carboxyvinyl)-alpha-D-glucosamine + phosphate [RHEA:18681]
Member: UDP-N-acetylmuramate--L-alanine ligase (EC 6.3.2.8). Genes: murC (CBY09_08925, A0A235EMD4)
  UDP-N-acetyl-alpha-D-muramate + L-alanine + ATP = UDP-N-acetyl-alpha-D-muramoyl-L-alanine + ADP + phosphate + H(+) [RHEA:23372]
Member: UDP-N-acetylmuramoyl-L-alanyl-D-glutamate--2,6-diaminopimelate ligase (EC 6.3.2.13). Genes: murE (CBY09_08955, A0A235ENH0)
  UDP-N-acetyl-alpha-D-muramoyl-L-alanyl-D-glutamate + meso-2,6-diaminopimelate + ATP = UDP-N-acetyl-alpha-D-muramoyl-L-alanyl-gamma-D-glutamyl-meso-2,6-diaminopimelate + ADP + phosphate + H(+) [RHEA:23676]
Member: peptidoglycan glycosyltransferase (EC 2.4.99.28). Genes: mrdB (CBY09_20945, A0A235EG99), mtgA (CBY09_20980, A0A235EHI2), CBY09_19280 (A0A235EJK6), ftsW (CBY09_08935, A0A235EMC5), CBY09_03480 (A0A235EPH4), pbpC (CBY09_00655, A0A235ETE6)
  [GlcNAc-(1->4)-Mur2Ac(oyl-L-Ala-gamma-D-Glu-L-Lys-D-Ala-D-Ala)](n)-di-trans,octa-cis-undecaprenyl diphosphate + beta-D-GlcNAc-(1->4)-Mur2Ac(oyl-L-Ala-gamma-D-Glu-L-Lys-D-Ala-D-Ala)-di-trans,octa-cis-undecaprenyl diphosphate = [GlcNAc-(1->4)-Mur2Ac(oyl-L-Ala-gamma-D-Glu-L-Lys-D-Ala-D-Ala)](n+1)-di-trans,octa-cis-undecaprenyl diphosphate + di-trans,octa-cis-undecaprenyl diphosphate + H(+) [RHEA:23708]
Member: UDP-N-acetylmuramoyl-tripeptide--D-alanyl-D-alanine ligase (EC 6.3.2.10). Genes: murF (CBY09_08950, A0A235EMD2)
  D-alanyl-D-alanine + UDP-N-acetyl-alpha-D-muramoyl-L-alanyl-gamma-D-glutamyl-meso-2,6-diaminopimelate + ATP = UDP-N-acetyl-alpha-D-muramoyl-L-alanyl-gamma-D-glutamyl-meso-2,6-diaminopimeloyl-D-alanyl-D-alanine + ADP + phosphate + H(+) [RHEA:28374]
Member: phospho-N-acetylmuramoyl-pentapeptide-transferase (EC 2.7.8.13). Genes: mraY (CBY09_08945, A0A235EMC2)
  UDP-N-acetyl-alpha-D-muramoyl-L-alanyl-gamma-D-glutamyl-meso-2,6-diaminopimeloyl-D-alanyl-D-alanine + di-trans,octa-cis-undecaprenyl phosphate = di-trans,octa-cis-undecaprenyl diphospho-N-acetyl-alpha-D-muramoyl-L-alanyl-D-glutamyl-meso-2,6-diaminopimeloyl-D-alanyl-D-alanine + UMP [RHEA:28386]
Member: undecaprenyldiphospho-muramoylpentapeptide beta-N-acetylglucosaminyltransferase (EC 2.4.1.227). Genes: murG (CBY09_08930, A0A235EP25)
  di-trans,octa-cis-undecaprenyl diphospho-N-acetyl-alpha-D-muramoyl-L-alanyl-D-glutamyl-meso-2,6-diaminopimeloyl-D-alanyl-D-alanine + UDP-N-acetyl-alpha-D-glucosamine = di-trans,octa-cis-undecaprenyl diphospho-[N-acetyl-alpha-D-glucosaminyl-(1->4)]-N-acetyl-alpha-D-muramoyl-L-alanyl-D-glutamyl-meso-2,6-diaminopimeloyl-D-alanyl-D-alanine + UDP + H(+) [RHEA:31227]
Other members. Genes: CBY09_11790 (A0A235EKU7), mrdA (CBY09_13765, A0A235ELV0), CBY09_13950 (A0A235EM01), ftsI (CBY09_08960, A0A235EMF2), mviN (CBY09_07735, A0A235ENL3), CBY09_05880 (A0A235ERQ0)
